L-histidine biosynthesis in Vibrio scophthalmi

Class: Amino-acid biosynthesis. Proteins placed by automatic annotation (unreviewed entries).

Sub-pathway: L-histidine from 5-phospho-alpha-D-ribose 1-diphosphate
Step 1 of 9: ATP phosphoribosyltransferase (EC 2.4.2.17). Genes: hisG (VSVS05_00906, A0A1B1NQ46)
  1-(5-phospho-beta-D-ribosyl)-ATP + diphosphate = 5-phospho-alpha-D-ribose 1-diphosphate + ATP [RHEA:18473]
Step 3 of 9: phosphoribosyl-AMP cyclohydrolase (EC 3.5.4.19); phosphoribosyl-ATP diphosphatase (EC 3.6.1.31). Genes: hisI (VSVS05_00913, A0A1B1NPZ5)
  1-(5-phospho-beta-D-ribosyl)-5'-AMP + H2O = 1-(5-phospho-beta-D-ribosyl)-5-[(5-phospho-beta-D-ribosylamino)methylideneamino]imidazole-4-carboxamide [RHEA:20049]
  1-(5-phospho-beta-D-ribosyl)-ATP + H2O = 1-(5-phospho-beta-D-ribosyl)-5'-AMP + diphosphate + H(+) [RHEA:22828]
Step 4 of 9: 1-(5-phosphoribosyl)-5-[(5-phosphoribosylamino)methylideneamino]imidazole-4-carboxamide isomerase (EC 5.3.1.16). Genes: hisA (VSVS05_00911, A0A1B1NQA6)
  1-(5-phospho-beta-D-ribosyl)-5-[(5-phospho-beta-D-ribosylamino)methylideneamino]imidazole-4-carboxamide = 5-[(5-phospho-1-deoxy-D-ribulos-1-ylimino)methylamino]-1-(5-phospho-beta-D-ribosyl)imidazole-4-carboxamide [RHEA:15469]
Step 5 of 9: imidazole glycerol-phosphate synthase (EC 4.3.2.10). Genes: hisF (VSVS05_00912, A0A1C7F9E3), VSVS05_02638 (A0A1C7FCP9)
  5-[(5-phospho-1-deoxy-D-ribulos-1-ylimino)methylamino]-1-(5-phospho-beta-D-ribosyl)imidazole-4-carboxamide + L-glutamine = D-erythro-1-(imidazol-4-yl)glycerol 3-phosphate + 5-amino-1-(5-phospho-beta-D-ribosyl)imidazole-4-carboxamide + L-glutamate + H(+) [RHEA:24793]
Step 5 of 9: imidazole glycerol-phosphate synthase (EC 4.3.2.10); glutaminase (EC 3.5.1.2). Genes: hisH (VSVS05_00910, A0A1B1NPZ9), hisH (VSVS05_02639, A0A1C7FDC5)
  5-[(5-phospho-1-deoxy-D-ribulos-1-ylimino)methylamino]-1-(5-phospho-beta-D-ribosyl)imidazole-4-carboxamide + L-glutamine = D-erythro-1-(imidazol-4-yl)glycerol 3-phosphate + 5-amino-1-(5-phospho-beta-D-ribosyl)imidazole-4-carboxamide + L-glutamate + H(+) [RHEA:24793]
  L-glutamine + H2O = L-glutamate + NH4(+) [RHEA:15889]
Step 6 of 9: imidazoleglycerol-phosphate dehydratase (EC 4.2.1.19); histidinol-phosphatase (EC 3.1.3.15). Genes: hisB (VSVS05_00909, A0A1B1NQD3)
  D-erythro-1-(imidazol-4-yl)glycerol 3-phosphate = 3-(imidazol-4-yl)-2-oxopropyl phosphate + H2O [RHEA:11040]
  L-histidinol phosphate + H2O = L-histidinol + phosphate [RHEA:14465]
Step 7 of 9: histidinol-phosphate transaminase (EC 2.6.1.9). Genes: hisC (VSVS05_00908, A0A1B1NQR5)
  L-histidinol phosphate + 2-oxoglutarate = 3-(imidazol-4-yl)-2-oxopropyl phosphate + L-glutamate [RHEA:23744]
Step 9 of 9: histidinol dehydrogenase (EC 1.1.1.23). Genes: hisD (VSVS05_00907, A0A1B1NQ50)
  L-histidinol + 2 NAD(+) + H2O = L-histidine + 2 NADH + 3 H(+) [RHEA:20641]
